A KEGG organism pathway
Organism: Pogoniulus pusillus (red-fronted tinkerbird) (Eukaryotes > Animals > Birds > other Telluraves)
Derived from the reference map by orthology, which does not show that the pathway is active here.
Only part of this genome's gene assignments is listed here.

## Reaction sequence 1
(1) Propanoyl-CoA => (S)-Methylmalonyl-CoA. ATP + Propanoyl-CoA + HCO3- <=> ADP + Orthophosphate + (S)-Methylmalonyl-CoA (R01859, EC 6.4.1.3). Catalysed by propionyl-CoA carboxylase alpha subunit: PCCA (135175545); propionyl-CoA carboxylase beta subunit: PCCB (135187030).
(2) (S)-Methylmalonyl-CoA <=> (R)-Methylmalonyl-CoA. (R)-Methylmalonyl-CoA <=> (S)-Methylmalonyl-CoA (R02765, EC 5.1.99.1). Catalysed by methylmalonyl-CoA/ethylmalonyl-CoA epimerase: MCEE (135182893).
(3) (R)-Methylmalonyl-CoA <=> Succinyl-CoA (R00833, EC 5.4.99.2). Catalysed by methylmalonyl-CoA mutase: MMUT (135176645).

## Reaction sequence 2 (genes listed for only part of it)
(1) Propanoyl-CoA <=> Propenoyl-CoA. Electron-transferring flavoprotein + Propanoyl-CoA <=> Reduced electron-transferring flavoprotein + Propenoyl-CoA (R04432, EC 1.3.8.1). Catalysed by butyryl-CoA dehydrogenase: ACADS (135189027). Alternatively: Propanoyl-CoA + Oxygen <=> Propenoyl-CoA + Hydrogen peroxide (R12356, EC 1.3.3.6). Catalysed by acyl-CoA oxidase: ACOX1 (135179320), ACOX3 (135179614).
(2) Propenoyl-CoA <=> 3-Hydroxypropionyl-CoA. 3-Hydroxypropionyl-CoA <=> Propenoyl-CoA + H2O (R03045, EC 4.2.1.17). Catalysed by enoyl-CoA hydratase: ECHS1 (135176176); enoyl-CoA hydratase / 3-hydroxyacyl-CoA dehydrogenase / 3,2-trans-enoyl-CoA isomerase: EHHADH (135186880); enoyl-CoA hydratase / long-chain 3-hydroxyacyl-CoA dehydrogenase: HADHA (135176990).
(3) 3-Hydroxypropionyl-CoA => 3-Hydroxypropanoate. 3-Hydroxypropanoate + CoA <=> 3-Hydroxypropionyl-CoA + H2O (R03158, EC 3.1.2.4). Catalysed by 3-hydroxyisobutyryl-CoA hydrolase: HIBCH (135183053).
(4) 3-Hydroxypropanoate <=> 3-Oxopropanoate. Reaction R01608.
(5) 3-Oxopropanoate => Acetyl-CoA. 3-Oxopropanoate + CoA + NAD+ <=> Acetyl-CoA + CO2 + NADH + H+ (R00705, EC 1.2.1.18, 1.2.1.27). Catalysed by malonate-semialdehyde dehydrogenase (acetylating) / methylmalonate-semialdehyde dehydrogenase: ALDH6A1 (135178445). Alternatively: 3-Oxopropanoate + CoA + NADP+ <=> Acetyl-CoA + CO2 + NADPH + H+ (R00706, EC 1.2.1.18). Catalysed by malonate-semialdehyde dehydrogenase (acetylating) / methylmalonate-semialdehyde dehydrogenase: ALDH6A1.

## Further reactions
  Propanoyl-CoA <=> Propionyladenylate. Propionyladenylate + CoA <=> AMP + Propanoyl-CoA (R00926, EC 6.2.1.1, 6.2.1.17). Catalysed by acetyl-CoA synthetase: ACSS1 (135186451), ACSS2 (135188084); propionyl-CoA synthetase: ACSS3 (135174577).
  Propionyladenylate <=> Propanoate. ATP + Propanoate <=> Diphosphate + Propionyladenylate (R01354, EC 6.2.1.1, 6.2.1.17). Catalysed by acetyl-CoA synthetase: ACSS1, ACSS2; propionyl-CoA synthetase: ACSS3.
  Thiamin diphosphate + 2-Oxobutanoate => 2-(alpha-Hydroxypropyl)thiamine diphosphate. 2-Oxobutanoate + Thiamin diphosphate <=> 2-(alpha-Hydroxypropyl)thiamine diphosphate + CO2 (R10996, EC 1.2.4.4). Catalysed by 2-oxoisovalerate dehydrogenase E1 component subunit beta: BCKDHB (135189203).
  2-(alpha-Hydroxypropyl)thiamine diphosphate + Enzyme N6-(lipoyl)lysine <=> Enzyme N6-(S-propyldihydrolipoyl)lysine + Thiamin diphosphate (R10997, EC 1.2.4.4). Catalysed by 2-oxoisovalerate dehydrogenase E1 component subunit beta: BCKDHB.
  Enzyme N6-(S-propyldihydrolipoyl)lysine => Enzyme N6-(dihydrolipoyl)lysine + Propanoyl-CoA. Propanoyl-CoA + Enzyme N6-(dihydrolipoyl)lysine <=> CoA + Enzyme N6-(S-propyldihydrolipoyl)lysine (R10998, EC 2.3.1.168). Catalysed by 2-oxoisovalerate dehydrogenase E2 component (dihydrolipoyl transacylase): DBT (135177286).
  Enzyme N6-(dihydrolipoyl)lysine => Enzyme N6-(lipoyl)lysine. Enzyme N6-(dihydrolipoyl)lysine + NAD+ <=> Enzyme N6-(lipoyl)lysine + NADH + H+ (R07618, EC 1.8.1.4). Catalysed by dihydrolipoyl dehydrogenase: DLD (135174868).
  beta-Alanine <=> 3-Oxopropanoate. beta-Alanine + 2-Oxoglutarate <=> 3-Oxopropanoate + L-Glutamate (R00908, EC 2.6.1.19). Catalysed by 4-aminobutyrate aminotransferase / (S)-3-amino-2-methylpropionate transaminase: ABAT (135180543).
  Acetyl-CoA => Malonyl-CoA. ATP + Acetyl-CoA + HCO3- <=> ADP + Orthophosphate + Malonyl-CoA (R00742, EC 6.4.1.2). Catalysed by acetyl-CoA carboxylase / biotin carboxylase 2: ACACB (135188633); acetyl-CoA carboxylase / biotin carboxylase 1: ACACA (135187296).
  Malonyl-CoA => Acetyl-CoA. Malonyl-CoA <=> Acetyl-CoA + CO2 (R00233, EC 4.1.1.9). Catalysed by malonyl-CoA decarboxylase: MLYCD (135184351).
  (S)-Methylmalonyl-CoA => Propanoyl-CoA. (S)-Methylmalonyl-CoA <=> Propanoyl-CoA + CO2 (R00923, EC 4.1.1.-). Catalysed by ethylmalonyl-CoA/methylmalonyl-CoA decarboxylase: ECHDC1 (135189733).
  (S)-Methylmalonate semialdehyde => Propanoyl-CoA. (S)-Methylmalonate semialdehyde + CoA + NAD+ <=> Propanoyl-CoA + CO2 + NADH + H+ (R00935, EC 1.2.1.27). Catalysed by malonate-semialdehyde dehydrogenase (acetylating) / methylmalonate-semialdehyde dehydrogenase: ALDH6A1.
  Succinate <=> Succinyl-CoA. GTP + Succinate + CoA <=> GDP + Orthophosphate + Succinyl-CoA (R00432, EC 6.2.1.4). Catalysed by succinyl-CoA synthetase alpha subunit: SUCLG1 (135179638), 135179813; succinyl-CoA synthetase beta subunit: SUCLG2 (135182656), SUCLA2 (135192426).
  2-Hydroxybutanoic acid <=> 2-Oxobutanoate. 2-Hydroxybutanoic acid + NAD+ <=> 2-Oxobutanoate + NADH + H+ (R01000, EC 1.1.1.27). Catalysed by L-lactate dehydrogenase: LDHB (135182119), 135185974.

Name of this pathway: Propanoate metabolism - Pogoniulus pusillus (red-fronted tinkerbird)
KEGG pathway ppus00640
Class: Metabolism > Carbohydrate metabolism

## Modules complete in this genome
  Propanoyl-CoA metabolism, propanoyl-CoA => succinyl-CoA (M00741)
